Organism: Seohaeicola zhoushanensis. Proteins placed by automatic annotation (unreviewed entries).

Sub-pathway: GMP from guanine
Step 1 of 1: hypoxanthine phosphoribosyltransferase (EC 2.4.2.8); xanthine phosphoribosyltransferase (EC 2.4.2.22). Genes: gpt (GCM10017056_26110, A0A8J3GXE1)
  IMP + diphosphate = hypoxanthine + 5-phospho-alpha-D-ribose 1-diphosphate [RHEA:17973]
  GMP + diphosphate = guanine + 5-phospho-alpha-D-ribose 1-diphosphate [RHEA:25424]
  XMP + diphosphate = xanthine + 5-phospho-alpha-D-ribose 1-diphosphate [RHEA:10800]

Pathway: GMP biosynthesis via salvage pathway (purine metabolism) in Seohaeicola zhoushanensis.
